Circadian entrainment - Mus pahari (shrew mouse)
KEGG pathway mpah04713
Organism: Mus pahari (shrew mouse) (Eukaryotes > Animals > Mammals > Rodents)
Derived from the reference map by orthology, which does not show that the pathway is active here.
Class: Organismal Systems > Environmental adaptation

Circadian entrainment is a fundamental property by which the period of the internal biological clock is entrained by recurring exogenous signals, such that the organism's endocrine and behavioral rhythms are synchronized to environmental cues. In mammals, a master clock is located in the suprachiasmatic nuclei (SCN) of the hypothalamus and may synchronize circadian oscillators in peripheral tissues. Light signal is the dominant synchronizer for master SCN clock. Downstream from the retina, glutamate and PACAP are released and trigger the activation of signal transduction cascades, including CamKII and nNOS activity, cAMP- and cGMP-dependent protein kinases, and mitogen-activated protein kinase (MAPK). Of non-photic entrainment, important phase shifting capabilities have been found for melatonin, which inhibits light-induced phase shifts through inhibition of adenylate cyclase (AC). Multiple entrainment pathways converge into CREB regulation. In turn, phosphorylated CREB activates clock gene expression.

Interactions and regulation (reference wiring, genes placed by orthology):
* Itpr1/Itpr3 is linked to Nos1 and Calm1 group (Calm1, Calml4, Calml3, Calm2, Calm3, 110334182 [CALM]) via Calcium cation.
* Calm1 group activates Camk2d group (Camk2d, Camk2g, Camk2b, Camk2a).
* Camk2d group activates Nos1 by phosphorylation.
* Camk2d group indirectly activates Mapk3/Mapk1.
* Nos1 is linked to Mapk3/Mapk1 and Rasd1 via Nitric oxide.
* Nos1 binds C5H1orf226.
* C5H1orf226 binds Rasd1.
* Rasd1 activates Gnai3 group (Gnai3, Gnai2, Gnao1, Gnb1, Gnb2, Gnb3, Gnb4, Gnb5, Gng2, Gng3, Gng4, Gng5, Gng7, Gng8, Gng10, Gng11, Gng12, Gng14, Gng13, Gngt1, Gngt2, 110314435 [GNAI]).
* Gnai3 group indirectly activates Mapk3/Mapk1.
* Mapk3/Mapk1 activates Rps6ka5 by phosphorylation.
* Rps6ka5 activates Creb1 by phosphorylation.
* Creb1 induces expression of Per1/Per2/Per3 and Fos.
* Ryr1/Ryr2/Ryr3 is linked to Nos1 and Calm1 group via Calcium cation.
* L-Glutamate is linked to Gria1 group (Gria1, Gria2, Gria3, Gria4) and Grin1 group (Grin1, Grin2a, Grin2b, Grin2c, Grin2d) (relation type not given).
* Grin1 group is linked to Nos1 and Calm1 group via Calcium cation.
* Grin1 group indirectly activates Cacna1g/Cacna1h/Cacna1i.
* Cacna1g/Cacna1h/Cacna1i is linked to Nos1 and Calm1 group via Calcium cation.
* Gria1 group indirectly activates Grin1 group.
* Grin1 group indirectly activates Cacna1c/Cacna1d.
* Cacna1c/Cacna1d is linked to Calm1 group and Nos1 via Calcium cation.
* Nos1 is linked to Gucy1a1 group (Gucy1a1, Gucy1a2, Gucy1b1, 110325783 [GUCY1B]) via Nitric oxide.
* Gucy1a1 group is linked to Prkg1/Prkg2 via 3',5'-Cyclic GMP.
* Prkg1/Prkg2 indirectly activates Creb1.
* Adcyap1 activates Adcyap1r1.
* Adcyap1r1 activates Gnb1 group (Gnb1, Gnb2, Gnb3, Gnb4, Gnb5, Gng2, Gng3, Gng4, Gng5, Gng7, Gng8, Gng10, Gng11, Gng12, Gng14, Gng13, Gngt1, Gngt2, 110317699 [GNAS], 110317700 [GNAS]).
* Gnb1 group activates Adcy1 group (Adcy1, Adcy2, Adcy3, Adcy4, Adcy5, Adcy6, Adcy7, Adcy8, Adcy9, Adcy10).
* Adcy1 group is linked to Prkacb/Prkaca via 3',5'-Cyclic AMP.
* Prkacb/Prkaca activates Creb1 by phosphorylation.
* Prkacb/Prkaca indirectly activates Rps6ka5.
* Adcyap1r1 activates 110317699 [GNAS]/110317700 [GNAS].
* 110317699 [GNAS]/110317700 [GNAS] activates Adcy1 group.
* 110317699 [GNAS]/110317700 [GNAS] dissociates from Gnb2 group (Gnb1, Gnb2, Gnb3, Gnb4, Gnb5, Gng2, Gng3, Gng4, Gng5, Gng7, Gng8, Gng10, Gng11, Gng12, Gng14, Gng13, Gngt1, Gngt2).
* Gnb2 group indirectly activates Mapk3/Mapk1.
* Rasd1 indirectly inhibits Gnb2 group and Prkacb/Prkaca.
* Melatonin is linked to Mtnr1b and Mtnr1a (relation type not given).
* Mtnr1b activates Gnai2 group (Gnai3, Gnai2, Gnb1, Gnb2, Gnb3, Gnb4, Gnb5, Gng2, Gng3, Gng4, Gng5, Gng7, Gng8, Gng10, Gng11, Gng12, Gng14, Gng13, Gngt1, Gngt2, 110314435 [GNAI]) and Gnb3 group (Gnb1, Gnb2, Gnb3, Gnb4, Gnb5, Gng2, Gng3, Gng4, Gng5, Gng7, Gng8, Gng10, Gng11, Gng12, Gng14, Gng13, Gngt1, Gngt2, 110336980 [GNAQ]).
* Gnai2 group inhibits Adcy1 group.
* Gnb3 group activates Plcb4 group (Plcb4, Plcb2, Plcb1, Plcb3).
* Plcb4 group is linked to Prkca/Prkcb/Prkcg via Diacylglycerol.
* Mtnr1a activates Gnai2 group.
* Gnai2 group activates Kcnj3 group (Kcnj3, Kcnj6, Kcnj9, Kcnj5).

Genes:
* Calm1 (110324261): calmodulin [K02183]
* Calml4 (110328293): calmodulin-like protein 4 isoform X1 [K02183]
* Calml3 (110334170): calmodulin-like protein 3 [K02183]
* 110334182: calmodulin-4 [K02183]
* Calm2 (110336102): calmodulin isoform X1 [K02183]
* Calm3 (110336466): calmodulin [K02183]
* Per2 (110321613): period circadian protein homolog 2 isoform X1 [K02633]
* Prkca (110332714): protein kinase [K02677; EC 2.7.11.13]
* Mtnr1a (110337041): melatonin receptor type 1A [K04285]
* Mtnr1b (110328523): melatonin receptor type 1B [K04286]
* Prkacb (110320995): cAMP-dependent protein kinase catalytic subunit beta isoform X1 [K04345; EC 2.7.11.11]
* Prkaca (110337220): cAMP-dependent protein kinase catalytic subunit alpha isoform X1 [K04345; EC 2.7.11.11]
* Gng12 (110314464): guanine nucleotide-binding protein G(I)/G(S)/G(O) subunit gamma-12 [K04347]
* Gng14 (110337711): uncharacterized LOC105372280 homolog [K04347]
* Mapk3 (110320020): mitogen-activated protein kinase 3 isoform X1 [K04371; EC 2.7.11.24]
* Mapk1 (110329343): mitogen-activated protein kinase 1 isoform X1 [K04371; EC 2.7.11.24]
* Fos (110324365): proto-oncogene c-Fos isoform X1 [K04379]
* Rps6ka5 (110324254): ribosomal protein S6 kinase alpha-5 isoform X1 [K04445; EC 2.7.11.1]
* Camk2d (110320932): calcium/calmodulin-dependent protein kinase type II subunit delta isoform X1 [K04515; EC 2.7.11.17]
* Camk2g (110325574): calcium/calmodulin-dependent protein kinase type II subunit gamma isoform X1 [K04515; EC 2.7.11.17]
* Camk2b (110331006): calcium/calmodulin-dependent protein kinase type II subunit beta isoform X1 [K04515; EC 2.7.11.17]
* Camk2a (110332832): calcium/calmodulin-dependent protein kinase type II subunit alpha isoform X1 [K04515; EC 2.7.11.17]
* Gnao1 (110337832): guanine nucleotide-binding protein G(o) subunit alpha isoform X1 [K04534]
* Gnb1 (110323886): guanine nucleotide-binding protein G(I)/G(S)/G(T) subunit beta-1 [K04536]
* Gnb2 (110339066): guanine nucleotide-binding protein G(I)/G(S)/G(T) subunit beta-2 [K04537]
* Gnb4 (110319942): guanine nucleotide-binding protein subunit beta-4 isoform X1 [K04538]
* Gnb5 (110327390): guanine nucleotide-binding protein subunit beta-5 [K04539]
* Gng3 (110328669): guanine nucleotide-binding protein G(I)/G(S)/G(O) subunit gamma-3 [K04540]
* Gng4 (110333990): guanine nucleotide-binding protein G(I)/G(S)/G(O) subunit gamma-4 [K04541]
* Gng5 (110320648): guanine nucleotide-binding protein G(I)/G(S)/G(O) subunit gamma-5 [K04542]
* Gng7 (110326936): guanine nucleotide-binding protein G(I)/G(S)/G(O) subunit gamma-7 [K04543]
* Gng8 (110336982): guanine nucleotide-binding protein G(I)/G(S)/G(O) subunit gamma-8 [K04544]
* Gng10 (110323053): guanine nucleotide-binding protein G(I)/G(S)/G(O) subunit gamma-10 [K04545]
* Gng11 (110316700): guanine nucleotide-binding protein G(I)/G(S)/G(O) subunit gamma-11 [K04546]
* Gng13 (110338062): guanine nucleotide-binding protein G(I)/G(S)/G(O) subunit gamma-13 [K04547]
* Gngt1 (110317162): guanine nucleotide-binding protein G(T) subunit gamma-T1 [K04548]
* Gngt2 (110331696): guanine nucleotide-binding protein G(I)/G(S)/G(O) subunit gamma-T2 [K04549]
* Adcyap1r1 (110315668): pituitary adenylate cyclase-activating polypeptide type I receptor isoform X1 [K04587]
* 110314435: guanine nucleotide-binding protein G(i) subunit alpha-1 isoform X1 [K04630]
* Gnai3 (110319821): guanine nucleotide-binding protein G(k) subunit alpha [K04630]
* Gnai2 (110327202): guanine nucleotide-binding protein G(i) subunit alpha-2 isoform X1 [K04630]
* 110317699: guanine nucleotide-binding protein G(s) subunit alpha isoforms XLas isoform X1 [K04632]
* 110317700: neuroendocrine secretory protein 55 [K04632]
* 110336980: guanine nucleotide-binding protein G(q) subunit alpha [K04634]
* Cacna1c (110317086): voltage-dependent L-type calcium channel subunit alpha-1C isoform X1 [K04850]
* Cacna1d (110325961): voltage-dependent L-type calcium channel subunit alpha-1D isoform X1 [K04851]
* Cacna1g (110332124): voltage-dependent T-type calcium channel subunit alpha-1G isoform X1 [K04854]
* Cacna1h (110338208): voltage-dependent T-type calcium channel subunit alpha-1H [K04855]
* Cacna1i (110334522): voltage-dependent T-type calcium channel subunit alpha-1I [K04856]
* Itpr1 (110317210): inositol 1,4,5-trisphosphate receptor type 1 isoform X1 [K04958]
* Itpr3 (110338229): inositol 1,4,5-trisphosphate receptor type 3 [K04960]
* Ryr1 (110330776): ryanodine receptor 1 [K04961]
* Ryr2 (110334252): ryanodine receptor 2 [K04962]
* Ryr3 (110319080): ryanodine receptor 3 isoform X1 [K04963]
* Kcnj3 (110318546): G protein-activated inward rectifier potassium channel 1 isoform X1 [K04997]
* Kcnj5 (110327782): G protein-activated inward rectifier potassium channel 4 [K04999]
* Kcnj6 (110329694): G protein-activated inward rectifier potassium channel 2 isoform X1 [K05000]
* Kcnj9 (110322264): G protein-activated inward rectifier potassium channel 3 [K05002]
* Gria1 (110331056): glutamate receptor 1 isoform X1 [K05197]
* Gria2 (110320188): glutamate receptor 2 isoform X1 [K05198]
* Gria3 (110314078): glutamate receptor 3 isoform X1 [K05199]
* Gria4 (110327159): glutamate receptor 4 isoform X1 [K05200]
* Grin1 (110319261): glutamate receptor ionotropic, NMDA 1 isoform X1 [K05208]
* Grin2a (110329701): glutamate receptor ionotropic, NMDA 2A [K05209]
* Grin2b (110316284): glutamate receptor ionotropic, NMDA 2B [K05210]
* Grin2c (110331735): glutamate receptor ionotropic, NMDA 2C [K05211]
* Grin2d (110319211): glutamate receptor ionotropic, NMDA 2D [K05212]
* Adcyap1 (110335720): pituitary adenylate cyclase-activating polypeptide isoform X1 [K05262]
* Plcb4 (110317815): 1-phosphatidylinositol 4,5-bisphosphate phosphodiesterase beta-4 [K05858; EC 3.1.4.11]
* Plcb2 (110318415): 1-phosphatidylinositol 4,5-bisphosphate phosphodiesterase beta-2 isoform X1 [K05858; EC 3.1.4.11]
* Plcb1 (110319646): 1-phosphatidylinositol 4,5-bisphosphate phosphodiesterase beta-1 isoform X1 [K05858; EC 3.1.4.11]
* Plcb3 (110336671): 1-phosphatidylinositol 4,5-bisphosphate phosphodiesterase beta-3 isoform X1 [K05858; EC 3.1.4.11]
* Creb1 (110322391): cyclic AMP-responsive element-binding protein 1 isoform X1 [K05870]
* Prkg1 (110313055): cGMP-dependent protein kinase 1 isoform X1 [K07376; EC 2.7.11.12]
* Gnb3 (110315943): guanine nucleotide-binding protein G(I)/G(S)/G(T) subunit beta-3 isoform X1 [K07825]
* Gng2 (110325248): guanine nucleotide-binding protein G(I)/G(S)/G(O) subunit gamma-2 [K07826]
* Rasd1 (110331993): RAS, dexamethasone-induced Ras-related protein 1 [K07843]
* Adcy1 (110330584): adenylate cyclase type 1 [K08041; EC 4.6.1.1]
* Adcy2 (110328764): adenylate cyclase type 2 [K08042; EC 4.6.1.1]
* Adcy3 (110324646): adenylate cyclase type 3 [K08043; EC 4.6.1.1]
* Adcy4 (110325439): adenylate cyclase type 4 [K08044; EC 4.6.1.1]
* Adcy5 (110329393): adenylate cyclase type 5 [K08045; EC 4.6.1.1]
* Adcy6 (110334500): adenylate cyclase type 6 isoform X1 [K08046; EC 4.6.1.1]
* Adcy7 (110337453): adenylate cyclase type 7 [K08047; EC 4.6.1.1]
* Adcy8 (110334612): adenylate cyclase type 8 isoform X1 [K08048; EC 4.6.1.1]
* Adcy9 (110329624): adenylate cyclase type 9 isoform X1 [K08049; EC 4.6.1.1]
* Adcy10 (110321722): adenylate cyclase type 10 isoform X1 [K11265; EC 4.6.1.1]
* Gucy1a1 (110320296): guanylate cyclase soluble subunit alpha-3 [K12318; EC 4.6.1.2]
* Gucy1a2 (110327749): guanylate cyclase soluble subunit alpha-2 [K12318; EC 4.6.1.2]
* Gucy1b1 (110320110): guanylate cyclase soluble subunit beta-1 [K12319; EC 4.6.1.2]
* 110325783: guanylate cyclase soluble subunit beta-2 [K12319; EC 4.6.1.2]
* Nos1 (110312876): nitric oxide synthase, brain [K13240; EC 1.14.13.39]
* C5H1orf226 (110321698): carboxyl-terminal PDZ ligand of neuronal nitric oxide synthase protein isoform X1 [K16513]
* Prkg2 (110330505): cGMP-dependent protein kinase 2 [K19477; EC 2.7.11.12]
* Prkcb (110320075): protein kinase [K19662; EC 2.7.11.13]
* Prkcg (110336366): protein kinase [K19663; EC 2.7.11.13]
* Per1 (110331650): period circadian protein homolog 1 isoform X1 [K21944]
* Per3 (110322954): period circadian protein homolog 3 isoform X1 [K21945]
